Upstream protein: Rock2
Organism: Mus musculus (translated from human by orthology)
Modification: phosphorylation
Evidence: text mining, prediction, high-throughput screens or automatic expansion of pathway diagrams; not curated as such by hand; the effect may be indirect

Proteins and sites reported downstream:
1. Arhgap19: Ser422 [Sparser; PMID 29420299]
2. Map2k4: Ser255 [NCI-PID; PMID 15068801]; Thr259 [NCI-PID; PMID 15068801]
3. Msn: Thr567 [REACH; PMID 21242007]
4. Nos3: Thr494 [Sparser; PMID 23601011]
5. Rock1: Ser1333 [Sparser; PMID 24168723]
6. Vim: Ser39 [Sparser]